Pathway: Tryptophan metabolism - Debaryomyces hansenii
KEGG pathway dha00380
Organism: Debaryomyces hansenii (Eukaryotes > Fungi > Ascomycetes > Pichiomycetes)
The steps and any description are KEGG's general ones. This genome's genes are matched to them by orthology.
Class: Metabolism > Amino acid metabolism

NAD biosynthesis, tryptophan => quinolinate => NAD (module M00912, complete in this genome)
1) L-Tryptophan => L-Formylkynurenine. L-Tryptophan + Oxygen <=> L-Formylkynurenine (R00678, EC 1.13.11.52). Catalysed by indoleamine 2,3-dioxygenase: DEHA2G12188g.
2) L-Formylkynurenine => L-Kynurenine. L-Formylkynurenine + H2O <=> Formate + L-Kynurenine (R01959, EC 3.5.1.9). Catalysed by kynurenine formamidase: DEHA2D04422g.
3) L-Kynurenine => 3-Hydroxy-L-kynurenine. L-Kynurenine + Oxygen + NADPH + H+ <=> 3-Hydroxy-L-kynurenine + NADP+ + H2O (R01960, EC 1.14.13.9). Catalysed by kynurenine 3-monooxygenase: DEHA2C05984g.
4) 3-Hydroxy-L-kynurenine => 3-Hydroxyanthranilate. 3-Hydroxy-L-kynurenine + H2O <=> 3-Hydroxyanthranilate + L-Alanine (R02668, EC 3.7.1.3). Catalysed by kynureninase: DEHA2G14080g.
5) 3-Hydroxyanthranilate => 2-Amino-3-carboxymuconate semialdehyde. 3-Hydroxyanthranilate + Oxygen <=> 2-Amino-3-carboxymuconate semialdehyde (R02665, EC 1.13.11.6). Catalysed by 3-hydroxyanthranilate 3,4-dioxygenase: DEHA2G23034g.
6) 2-Amino-3-carboxymuconate semialdehyde => Quinolinate. Quinolinate + H2O <=> 2-Amino-3-carboxymuconate semialdehyde (R04293). Non-enzymatic.
7) Quinolinate => Nicotinate D-ribonucleotide. Nicotinate D-ribonucleotide + Diphosphate + CO2 <=> Quinolinate + 5-Phospho-alpha-D-ribose 1-diphosphate (R03348, EC 2.4.2.19). Catalysed by nicotinate-nucleotide pyrophosphorylase (carboxylating): DEHA2F26378g.
8) Nicotinate D-ribonucleotide => Deamino-NAD+. ATP + Nicotinate D-ribonucleotide <=> Diphosphate + Deamino-NAD+ (R03005, EC 2.7.7.1, 2.7.7.18). Catalysed by nicotinamide mononucleotide adenylyltransferase: DEHA2C11704g.
9) Deamino-NAD+ => NAD+. ATP + Deamino-NAD+ + L-Glutamine + H2O <=> AMP + Diphosphate + NAD+ + L-Glutamate (R00257, EC 6.3.5.1). Catalysed by NAD+ synthase (glutamine-hydrolysing): DEHA2A01540g.

Further reactions
* 3-Hydroxyanthranilate => Cinnavalininate. 2 3-Hydroxyanthranilate + 4 Oxygen <=> Cinnavalininate + 2 Superoxide + 2 Hydrogen peroxide + 2 H+ (R02670, EC 1.11.1.6). Catalysed by catalase: DEHA2B16214g, DEHA2F10582g.
* Indole-3-acetaldehyde => Indole-3-acetate. Indole-3-acetaldehyde + NAD+ + H2O <=> Indole-3-acetate + NADH + H+ (R02678, EC 1.2.1.3). Catalysed by aldehyde dehydrogenase (NAD+): DEHA2C01562g, DEHA2F00792g, DEHA2G03740g, DEHA2G09372g, DEHA2G22572g.
* (Indol-3-yl)acetamide => Indole-3-acetate. (Indol-3-yl)acetamide + H2O <=> Indole-3-acetate + Ammonia (R03096, EC 3.5.1.4). Catalysed by amidase: DEHA2C03454g, DEHA2E05126g, DEHA2E23342g.
* 3-Indoleacetonitrile => Indole-3-acetate. 3-Indoleacetonitrile + 2 H2O <=> Indole-3-acetate + Ammonia (R03093, EC 3.5.5.1). Catalysed by nitrilase: DEHA2D00990g.
* L-Formylkynurenine => Formylanthranilate. L-Formylkynurenine + H2O <=> Formylanthranilate + L-Alanine (R03936, EC 3.7.1.3). Catalysed by kynureninase: DEHA2G14080g.
* Formylanthranilate => Anthranilate. Formylanthranilate + H2O <=> Formate + Anthranilate (R00988, EC 3.5.1.9). Catalysed by kynurenine formamidase: DEHA2D04422g.
* L-Kynurenine => Anthranilate. L-Kynurenine + H2O <=> Anthranilate + L-Alanine (R00987, EC 3.7.1.3). Catalysed by kynureninase: DEHA2G14080g.
* L-Kynurenine => 4-(2-Aminophenyl)-2,4-dioxobutanoate. L-Kynurenine + 2-Oxoglutarate <=> 4-(2-Aminophenyl)-2,4-dioxobutanoate + L-Glutamate (R01956, EC 2.6.1.7). Catalysed by kynurenine aminotransferase: DEHA2A04818g.
* 3-Hydroxy-L-kynurenine => 4-(2-Amino-3-hydroxyphenyl)-2,4-dioxobutanoate. 3-Hydroxy-L-kynurenine + 2-Oxoglutarate <=> 4-(2-Amino-3-hydroxyphenyl)-2,4-dioxobutanoate + L-Glutamate (R04171, EC 2.6.1.7). Catalysed by kynurenine aminotransferase: DEHA2A04818g.
* 2-Oxoadipate => Glutaryl-CoA. 2-Oxoadipate + CoA + NAD+ <=> Glutaryl-CoA + CO2 + NADH + H+ (R01933, EC 1.2.1.-). Catalysed by dihydrolipoyl dehydrogenase: DEHA2C01342g; 2-oxoglutarate dehydrogenase E2 component (dihydrolipoamide succinyltransferase): DEHA2E03894g.
* Acetoacetyl-CoA => Acetyl-CoA. 2 Acetyl-CoA <=> CoA + Acetoacetyl-CoA (R00238, EC 2.3.1.9). Catalysed by acetyl-CoA C-acetyltransferase: DEHA2F08712g.
* 5-Hydroxy-L-tryptophan => 5-Hydroxy-N-formylkynurenine. 5-Hydroxy-L-tryptophan + Oxygen <=> 5-Hydroxy-N-formylkynurenine (R02702, EC 1.13.11.52). Catalysed by indoleamine 2,3-dioxygenase: DEHA2G12188g.
* 5-Hydroxy-N-formylkynurenine => 5-Hydroxykynurenine. 5-Hydroxy-N-formylkynurenine + H2O <=> 5-Hydroxykynurenine + Formate (R04911, EC 3.5.1.9). Catalysed by kynurenine formamidase: DEHA2D04422g.
* 5-Hydroxyindoleacetaldehyde => 5-Hydroxyindoleacetate. 5-Hydroxyindoleacetaldehyde + NAD+ + H2O <=> 5-Hydroxyindoleacetate + H+ + NADH (R04903, EC 1.2.1.3). Catalysed by aldehyde dehydrogenase (NAD+): DEHA2C01562g, DEHA2F00792g, DEHA2G03740g, DEHA2G09372g, DEHA2G22572g.
* Serotonin => Formyl-5-hydroxykynurenamine. Serotonin + Oxygen <=> Formyl-5-hydroxykynurenamine (R02909, EC 1.13.11.52). Catalysed by indoleamine 2,3-dioxygenase: DEHA2G12188g.
* Melatonin => Formyl-N-acetyl-5-methoxykynurenamine. Melatonin + Oxygen <=> Formyl-N-acetyl-5-methoxykynurenamine (R03628, EC 1.13.11.52). Catalysed by indoleamine 2,3-dioxygenase: DEHA2G12188g.

Other genes on the map
* DEHA2A06886g: DEHA2A06886p [K00838; EC 2.6.1.57, 2.6.1.39, 2.6.1.27, 2.6.1.5]

Compounds on the reference map, across all species
Acetyl-CoA; L-Tryptophan; Anthranilate; 2-Oxoadipate; L-Kynurenine; Indolepyruvate; Acetoacetyl-CoA; Tryptamine; Indole; Glutaryl-CoA; 3-Hydroxyanthranilate; Indole-3-acetaldehyde; 5-Hydroxy-L-tryptophan; Serotonin; Crotonoyl-CoA; Indole-3-acetate; Indole-3-ethanol; N-Acetylserotonin; 7,8-Dihydroxykynurenate; (S)-3-Hydroxybutanoyl-CoA; 7,8-Dihydro-7,8-dihydroxykynurenate; 4-(2-Aminophenyl)-2,4-dioxobutanoate; Melatonin; 4-Hydroxy-2-quinolinecarboxylic acid; 2-Aminophenol; 2-Aminophenoxazin-3-one; N-Acetylisatin; 2-Aminomuconate; N-Acetylindoxyl; Xanthurenic acid; (Indol-3-yl)acetamide; L-Formylkynurenine; 2,3-Dihydroxyindole; Indole-3-acetaldehyde oxime; 3-Indoleacetonitrile; 3-Hydroxy-L-kynurenine; (Indol-3-yl)glycolaldehyde; gamma-Oxalocrotonate; 2-Formylaminobenzaldehyde; Quinolinate; 2-Aminomuconate semialdehyde; 2-Amino-3-carboxymuconate semialdehyde; 5-Hydroxyindoleacetaldehyde; 5-Hydroxyindoleacetate; 3-Hydroxykynurenamine; 4,8-Dihydroxyquinoline; 5-Hydroxykynurenamine; 4,6-Dihydroxyquinoline; Cinnavalininate; 5-(3'-Carboxy-3'-oxopropenyl)-4,6-dihydroxypicolinate; Formyl-N-acetyl-5-methoxykynurenamine; 6-Hydroxymelatonin; 3-Methylindolepyruvate; 4-(2-Amino-3-hydroxyphenyl)-2,4-dioxobutanoate; 5-Hydroxyindolepyruvate; Formyl-5-hydroxykynurenamine; 5-Hydroxy-N-formylkynurenine; 5-Hydroxykynurenine; 4-(2-Amino-5-hydroxyphenyl)-2,4-dioxobutanoate; Formylanthranilate; 5-(2'-Formylethyl)-4,6-dihydroxypicolinate; 5-(2'-Carboxyethyl)-4,6-dihydroxypicolinate; 5-(3'-Carboxy-3'-oxopropyl)-4,6-dihydroxypicolinate; Indoxyl; 5-Methoxytryptamine; 5-Methoxyindoleacetate; 6-Hydroxykynurenate; 8-Methoxykynurenate; 3-Methoxyanthranilate; 5-Hydroxyindoleacetylglycine; 3-Methyldioxyindole; 2-Formaminobenzoylacetate; Glucobrassicin; N-Methylserotonin; N-Methyltryptamine; Skatole; Picolinic acid; Indolylmethylthiohydroximate; Indolylmethyl-desulfoglucosinolate; S-(Indolylmethylthiohydroximoyl)-L-cysteine; N-Hydroxyl-tryptamine; (R)-(Indol-3-yl)lactate; 2-Oxoindole-3-acetate

Modules complete in this genome
* NAD biosynthesis, tryptophan => quinolinate => NAD (M00912)

Related pathways
* Glycolysis / Gluconeogenesis; Phenylalanine, tyrosine and tryptophan biosynthesis; Nicotinate and nicotinamide metabolism
